Organism: Carpinus fangiana
Source: MapMan bin assignment (PLAZA 5.0)

Head module (13):
Cfa000877 Cfa002151 Cfa002226 Cfa003353 Cfa005902 Cfa010612 Cfa010615 Cfa010706 Cfa018461 Cfa018784 Cfa019373 Cfa019374 Cfa023417

Middle module (8):
Cfa000237, Cfa003580, Cfa006748, Cfa007058, Cfa011920, Cfa017496, Cfa020113, Cfa025999

Tail module (8):
Cfa001928, Cfa006103, Cfa016988, Cfa020027, Cfa000415, Cfa015573, Cfa005022, Cfa006427

Regulatory kinase module (4):
Cfa003927, Cfa021481, Cfa009565, Cfa003926

Other components (2):
Cfa012648, Cfa019980

MapMan bin: RNA biosynthesis > RNA polymerase II-dependent transcription > transcription co-activation > MEDIATOR complex
Identifier: 15.3.4.4
Parent bin: RNA biosynthesis > RNA polymerase II-dependent transcription > transcription co-activation
Child terms with annotated genes: RNA biosynthesis > RNA polymerase II-dependent transcription > transcription co-activation > MEDIATOR complex > head module (13); RNA biosynthesis > RNA polymerase II-dependent transcription > transcription co-activation > MEDIATOR complex > middle module (8); RNA biosynthesis > RNA polymerase II-dependent transcription > transcription co-activation > MEDIATOR complex > tail module (8); RNA biosynthesis > RNA polymerase II-dependent transcription > transcription co-activation > MEDIATOR complex > regulatory kinase module (4); RNA biosynthesis > RNA polymerase II-dependent transcription > transcription co-activation > MEDIATOR complex > other components (2)
